EMBL GEMs Halobacillus massiliensis Marseille P3554: Transport, Outer Membrane
Organism: Halobacillus massiliensis Marseille P3554
16 reactions.
The model file names no subsystems; reactions are grouped by the subsystem or pathway that their identifiers have in BiGG, VMH, KEGG or MetaCyc, so a group may be only a fragment of its pathway.

1. Ketogluconate transport via diffusion  extracellular to periplasm
   2-Dehydro-D-gluconate [extracellular space] <-> 2-Dehydro-D-gluconate [periplasm]

2. 3,4DHBZt2
   3,4-Dihydroxybenzoate [extracellular space] <-> 3,4-Dihydroxybenzoate [periplasm]

3. 3-methylbutanoic acid transport via diffusion (extracellular to periplasm)
   3-Methylbutanoic acid [extracellular space] <-> 3-Methylbutanoic acid [periplasm]

4. 4-hydroxybenzaldehyde transport via diffusion (extracellular to periplasm)
   4-Hydroxybenzaldehyde [extracellular space] <-> 4-Hydroxybenzaldehyde [periplasm]

5. 4-Hydroxybenzoate transport (extracellular)
   4-Hydroxybenzoate [extracellular space] <-> 4-Hydroxybenzoate [periplasm]

6. Benzaldehyde transport via diffusion (Extra-organism to periplasm)
   Benzaldehyde [periplasm] <-> Benzaldehyde [extracellular space]

7. Benzoate transport via diffusion (extracellular to periplasm)
   Benzoate [extracellular space] <-> Benzoate [periplasm]

8. Catechol transport via diffusion  extracellular to periplasm
   Catechol [extracellular space] <-> Catechol [periplasm]

9. Deoxyadenosine transport via diffusion (extracellular to periplasm)
   Deoxyadenosine [extracellular space] <-> Deoxyadenosine [periplasm]

10. Deoxycytidine transport via diffusion (extracellular to periplasm)
   Deoxycytidine [extracellular space] <-> Deoxycytidine [periplasm]

11. Fatty acid (dodecanoate) transport via facilitated irreversible diffusion (extracellular to periplasm)
   Dodecanoate (n-C12:0) [extracellular space] -> Dodecanoate (n-C12:0) [periplasm]

12. Deoxyuridine transport via diffusion (extracellular to periplasm)
   Deoxyuridine [extracellular space] <-> Deoxyuridine [periplasm]

13. Fe-enterobactin transport via ton system (extracellular)
   Fe-enterobactin [extracellular space] + H+ [periplasm] -> H+ [cytosol] + Fe-enterobactin [periplasm]

14. 4-hydroxyphenylacetate transport via diffusion (extracellular to periplasm)
   4-Hydroxyphenylacetate [extracellular space] <-> 4-Hydroxyphenylacetate [periplasm]

15. MaltoseMaltotriose transport via diffusion (extracellular to periplasm) irreversible
   Maltose [extracellular space] -> Maltose [periplasm]

16. Protoheme transport irreversible out via diffusion (periplasm to extracellular)
   Protoheme [periplasm] -> Protoheme [extracellular space]